Viral life cycle - HIV-1 - Streptomyces luomodiensis
KEGG pathway sluo03250
Organism: Streptomyces luomodiensis (Prokaryotes > Bacteria > Actinomycetota > Streptomyces)
Projected from a reference pathway through KEGG orthologs, so not all of it need apply to this organism.
Class: Genetic Information Processing > Information processing in viruses

[Genes]
  PS467_21390: peptidylprolyl isomerase [K03767; EC 5.2.1.8]
